One subsystem of EMBL GEMs Legionella londiniensis ATCC 49505, a genome-scale metabolic model of Legionella londiniensis ATCC 49505: 14 reactions and 18 genes.
The model file names no subsystems; reactions are grouped by the subsystem or pathway that their identifiers have in BiGG, VMH, KEGG or MetaCyc, so a group may be only a fragment of its pathway.

reaction | equation | compartment | EC | gene rule | PMID
Alcohol dehydrogenase (ethanol, NADP) | Ethanol + NADP+ <=> Acetaldehyde + H+ + NADPH | cytosol | 1.1.1.1, 1.1.1.184, 1.1.1.2 | WP_058529664.1 | -
Enolase | D-Glycerate 2-phosphate <=> H2O + Phosphoenolpyruvate | cytosol | 4.2.1.11 | WP_058528264.1 | -
Pyruvate kinase | ADP + H+ + Phosphoenolpyruvate => ATP + Pyruvate | cytosol | 2.7.1.40 | WP_058529521.1 or WP_058529763.1 | -
Pyruvate dehydrogenase | CoA + NAD+ + Pyruvate => Acetyl-CoA + CO2 + NADH | cytosol | 2.3.1.12 | (WP_058528838.1 and WP_058528839.1 and WP_058528840.1) or (WP_058528838.1 and WP_058528839.1 and WP_058529275.1) | -
Phosphoenolpyruvate synthase | ATP + H2O + Pyruvate => AMP + 2 H+ + Phosphoenolpyruvate + Phosphate | cytosol | 2.7.9.2 | WP_058528619.1 | -
Hexokinase (D-glucose:ATP) | ATP + D-Glucose => ADP + D-Glucose 6-phosphate + H+ | cytosol | 2.7.1.2 | WP_058529223.1 | -
Glucose-6-phosphate isomerase | D-Glucose 6-phosphate <=> D-Fructose 6-phosphate | cytosol | 5.3.1.9 | WP_058529544.1 | -
Phosphoglycerate mutase | D-Glycerate 2-phosphate <=> 3-Phospho-D-glycerate | cytosol | 5.4.2.12 | WP_058529401.1 or WP_058529499.1 or WP_065238254.1 | -
Phosphoglycerate kinase | 3-Phospho-D-glycerate + ATP <=> 3-Phospho-D-glyceroyl phosphate + ADP | cytosol | 2.7.2.3 | WP_058529762.1 | -
Glyceraldehyde-3-phosphate dehydrogenase | Glyceraldehyde 3-phosphate + NAD+ + Phosphate <=> 3-Phospho-D-glyceroyl phosphate + H+ + NADH | cytosol | 1.2.1.59 | WP_058529761.1 | -
Triose-phosphate isomerase | Dihydroxyacetone phosphate <=> Glyceraldehyde 3-phosphate | cytosol | 5.3.1.1 | WP_058529876.1 | -
Glycogen phosphorylase | Glycogen + Phosphate => D-Glucose 1-phosphate | cytosol | - | - | -
Glucose-1-phosphate adenylyltransferase | ATP + D-Glucose 1-phosphate + H+ => ADPglucose + Diphosphate | cytosol | 2.7.7.27 | WP_058528663.1 | -
Glycogen synthase (ADPGlc) | ADPglucose => ADP + Glycogen + H+ | cytosol | 2.4.1.21 | - | -

Genes: WP_058529664.1, WP_058528264.1, WP_058529761.1, WP_058528663.1, WP_058529223.1, WP_058528838.1, WP_058528839.1, WP_058528840.1, WP_058529275.1, WP_058529544.1, WP_058529762.1, WP_058529401.1, WP_058529499.1, WP_065238254.1, WP_058528619.1, WP_058529521.1, WP_058529763.1, WP_058529876.1

Subsystem: Glycolysis / Gluconeogenesis